D-alanine biosynthesis in Petrimonas mucosa

Class: Amino-acid biosynthesis. Proteins placed by automatic annotation (unreviewed entries).

Sub-pathway: D-alanine from L-alanine
Step 1 of 1: alanine racemase (EC 5.1.1.1). Genes: murF 3 (ING2E5A_2630, A0A1G4GA49)
  L-alanine = D-alanine [RHEA:20249]
